One subsystem of ecMitoYeast_batch (mitoYeast-GEM), a genome-scale metabolic model of Saccharomyces cerevisiae S288C: 1018 reactions and 41 genes (part 8 of 9).

- cardiolipin (1-16:0, 2-16:1, 3-18:1, 4-16:1) + 1-acylglycerophosphocholine (18:0) + 8.2305e-06 holo_prot_Q06510 → monolysocardiolipin (1-16:0, 2-16:1, 4-16:1) + phosphatidylcholine (1-18:0, 2-18:1) in the mitochondrial membrane. MLCL (1-16:0, 2-16:1, 4-16:1):PC (1-18:0, 2-18:1) acyltransferase, mitochondrial membrane (reversible) (No1), encoded by TAZ1.
- monolysocardiolipin (1-16:0, 2-16:1, 4-16:1) + phosphatidylcholine (1-18:1, 2-18:1) + 8.2305e-06 holo_prot_Q06510 → cardiolipin (1-16:0, 2-16:1, 3-18:1, 4-16:1) + 1-acylglycerophosphocholine (18:1) in the mitochondrial membrane. MLCL (1-16:0, 2-16:1, 4-16:1):PC (1-18:1, 2-18:1) acyltransferase, mitochondrial membrane (No1), encoded by TAZ1.
- cardiolipin (1-16:0, 2-16:1, 3-18:1, 4-16:1) + 1-acylglycerophosphocholine (18:1) + 8.2305e-06 holo_prot_Q06510 → monolysocardiolipin (1-16:0, 2-16:1, 4-16:1) + phosphatidylcholine (1-18:1, 2-18:1) in the mitochondrial membrane. MLCL (1-16:0, 2-16:1, 4-16:1):PC (1-18:1, 2-18:1) acyltransferase, mitochondrial membrane (reversible) (No1), encoded by TAZ1.
- monolysocardiolipin (2-18:1, 3-16:0, 4-18:1) + phosphatidylcholine (1-18:1, 2-18:1) + 8.2305e-06 holo_prot_Q06510 → 1-acylglycerophosphocholine (18:1) + cardiolipin (1-18:1, 2-18:1, 3-16:0, 4-18:1) in the mitochondrial membrane. MLCL (2-18:1, 3-16:0, 4-18:1):PC (1-18:1, 2-18:1) acyltransferase, mitochondrial membrane (No1), encoded by TAZ1.
- 1-acylglycerophosphocholine (18:1) + cardiolipin (1-18:1, 2-18:1, 3-18:1, 4-16:1) + 8.2305e-06 holo_prot_Q06510 → monolysocardiolipin (2-18:1, 3-18:1, 4-16:1) + phosphatidylcholine (1-18:1, 2-18:1) in the mitochondrial membrane. MLCL (2-18:1, 3-18:1, 4-16:1):PC (1-18:1, 2-18:1) acyltransferase, mitochondrial membrane (reversible) (No1), encoded by TAZ1.
- monolysocardiolipin (2-18:1, 3-16:1, 4-18:1) + phosphatidylcholine (1-18:1, 2-18:1) + 8.2305e-06 holo_prot_Q06510 → 1-acylglycerophosphocholine (18:1) + cardiolipin (1-18:1, 2-18:1, 3-16:1, 4-18:1) in the mitochondrial membrane. MLCL (2-18:1, 3-16:1, 4-18:1):PC (1-18:1, 2-18:1) acyltransferase, mitochondrial membrane (No1), encoded by TAZ1.
- 1-acylglycerophosphocholine (18:1) + cardiolipin (1-18:1, 2-18:1, 3-16:0, 4-18:1) + 8.2305e-06 holo_prot_Q06510 → monolysocardiolipin (2-18:1, 3-16:0, 4-18:1) + phosphatidylcholine (1-18:1, 2-18:1) in the mitochondrial membrane. MLCL (2-18:1, 3-16:0, 4-18:1):PC (1-18:1, 2-18:1) acyltransferase, mitochondrial membrane (reversible) (No1), encoded by TAZ1.
- monolysocardiolipin (1-16:0, 2-16:1, 4-18:1) + phosphatidylcholine (1-18:1, 2-18:1) + 8.2305e-06 holo_prot_Q06510 → 1-acylglycerophosphocholine (18:1) + cardiolipin (1-16:0, 2-16:1, 3-18:1, 4-18:1) in the mitochondrial membrane. MLCL (1-16:0, 2-16:1, 4-18:1):PC (1-18:1, 2-18:1) acyltransferase, mitochondrial membrane (No1), encoded by TAZ1.
- 1-acylglycerophosphocholine (18:1) + cardiolipin (1-18:1, 2-18:1, 3-16:1, 4-18:1) + 8.2305e-06 holo_prot_Q06510 → monolysocardiolipin (2-18:1, 3-16:1, 4-18:1) + phosphatidylcholine (1-18:1, 2-18:1) in the mitochondrial membrane. MLCL (2-18:1, 3-16:1, 4-18:1):PC (1-18:1, 2-18:1) acyltransferase, mitochondrial membrane (reversible) (No1), encoded by TAZ1.
- monolysocardiolipin (2-18:1, 3-16:1, 4-18:1) + phosphatidylcholine (1-16:0, 2-18:1) + 8.2305e-06 holo_prot_Q06510 → 1-acylglycerophosphocholine (16:0) + cardiolipin (1-18:1, 2-18:1, 3-16:1, 4-18:1) in the mitochondrial membrane. MLCL (2-18:1, 3-16:1, 4-18:1):PC (1-16:0, 2-18:1) acyltransferase, mitochondrial membrane (No1), encoded by TAZ1.
- 1-acylglycerophosphocholine (16:0) + cardiolipin (1-18:1, 2-18:1, 3-16:1, 4-18:1) + 8.2305e-06 holo_prot_Q06510 → monolysocardiolipin (2-18:1, 3-16:1, 4-18:1) + phosphatidylcholine (1-16:0, 2-18:1) in the mitochondrial membrane. MLCL (2-18:1, 3-16:1, 4-18:1):PC (1-16:0, 2-18:1) acyltransferase, mitochondrial membrane (reversible) (No1), encoded by TAZ1.
- monolysocardiolipin (2-18:1, 3-16:1, 4-18:1) + phosphatidylcholine (1-16:1, 2-18:1) + 8.2305e-06 holo_prot_Q06510 → 1-acylglycerophosphocholine (16:1) + cardiolipin (1-18:1, 2-18:1, 3-16:1, 4-18:1) in the mitochondrial membrane. MLCL (2-18:1, 3-16:1, 4-18:1):PC (1-16:1, 2-18:1) acyltransferase, mitochondrial membrane (No1), encoded by TAZ1.
- 1-acylglycerophosphocholine (16:1) + cardiolipin (1-18:1, 2-18:1, 3-16:1, 4-18:1) + 8.2305e-06 holo_prot_Q06510 → monolysocardiolipin (2-18:1, 3-16:1, 4-18:1) + phosphatidylcholine (1-16:1, 2-18:1) in the mitochondrial membrane. MLCL (2-18:1, 3-16:1, 4-18:1):PC (1-16:1, 2-18:1) acyltransferase, mitochondrial membrane (reversible) (No1), encoded by TAZ1.
- monolysocardiolipin (1-16:0, 2-16:1, 4-18:1) + phosphatidylcholine (1-16:1, 2-18:1) + 8.2305e-06 holo_prot_Q06510 → 1-acylglycerophosphocholine (16:1) + cardiolipin (1-16:0, 2-16:1, 3-18:1, 4-18:1) in the mitochondrial membrane. MLCL (1-16:0, 2-16:1, 4-18:1):PC (1-16:1, 2-18:1) acyltransferase, mitochondrial membrane (No1), encoded by TAZ1.
- cardiolipin (1-16:0, 2-16:1, 3-16:1, 4-18:1) + 1-acylglycerophosphocholine (16:1) + 8.2305e-06 holo_prot_Q06510 → monolysocardiolipin (1-16:0, 2-16:1, 4-18:1) + phosphatidylcholine (1-16:1, 2-16:1) in the mitochondrial membrane. MLCL (1-16:0, 2-16:1, 4-18:1):PC (1-16:1, 2-16:1) acyltransferase, mitochondrial membrane (reversible) (No1), encoded by TAZ1.
- monolysocardiolipin (1-16:0, 2-16:1, 4-18:1) + phosphatidylcholine (1-16:0, 2-16:1) + 8.2305e-06 holo_prot_Q06510 → cardiolipin (1-16:0, 2-16:1, 3-16:1, 4-18:1) + 1-acylglycerophosphocholine (16:0) in the mitochondrial membrane. MLCL (1-16:0, 2-16:1, 4-18:1):PC (1-16:0, 2-16:1) acyltransferase, mitochondrial membrane (No1), encoded by TAZ1.
- H2O [mitochondrial membrane] + cardiolipin (1-16:0, 2-16:1, 3-16:1, 4-18:1) [mitochondrial membrane] + 1.7253e-06 holo_prot_P53264 [mitochondrion] → H+ [mitochondrial membrane] + palmitate [mitochondrial membrane] + monolysocardiolipin (2-16:1, 3-16:1, 4-18:1) [mitochondrial membrane]. CL (1-16:0, 2-16:1, 3-16:1, 4-18:1) phospholipase (1-position), mitochondrial membrane (No1), encoded by CLD1.
- cardiolipin (1-16:0, 2-16:1, 3-16:1, 4-18:1) + 1-acylglycerophosphocholine (16:0) + 8.2305e-06 holo_prot_Q06510 → monolysocardiolipin (1-16:0, 2-16:1, 4-18:1) + phosphatidylcholine (1-16:0, 2-16:1) in the mitochondrial membrane. MLCL (1-16:0, 2-16:1, 4-18:1):PC (1-16:0, 2-16:1) acyltransferase, mitochondrial membrane (reversible) (No1), encoded by TAZ1.
- monolysocardiolipin (1-16:0, 2-16:1, 4-18:1) + phosphatidylcholine (1-16:1, 2-16:1) + 8.2305e-06 holo_prot_Q06510 → cardiolipin (1-16:0, 2-16:1, 3-16:1, 4-18:1) + 1-acylglycerophosphocholine (16:1) in the mitochondrial membrane. MLCL (1-16:0, 2-16:1, 4-18:1):PC (1-16:1, 2-16:1) acyltransferase, mitochondrial membrane (No1), encoded by TAZ1.
- cardiolipin (1-16:0, 2-16:1, 3-16:1, 4-18:1) + 1-acylglycerophosphocholine (18:0) + 8.2305e-06 holo_prot_Q06510 → monolysocardiolipin (1-16:0, 2-16:1, 4-18:1) + phosphatidylcholine (1-18:0, 2-16:1) in the mitochondrial membrane. MLCL (1-16:0, 2-16:1, 4-18:1):PC (1-18:0, 2-16:1) acyltransferase, mitochondrial membrane (reversible) (No1), encoded by TAZ1.
- monolysocardiolipin (1-16:0, 2-16:1, 4-18:1) + phosphatidylcholine (1-18:0, 2-16:1) + 8.2305e-06 holo_prot_Q06510 → cardiolipin (1-16:0, 2-16:1, 3-16:1, 4-18:1) + 1-acylglycerophosphocholine (18:0) in the mitochondrial membrane. MLCL (1-16:0, 2-16:1, 4-18:1):PC (1-18:0, 2-16:1) acyltransferase, mitochondrial membrane (No1), encoded by TAZ1.
- cardiolipin (1-16:0, 2-16:1, 3-16:1, 4-18:1) + 1-acylglycerophosphocholine (18:1) + 8.2305e-06 holo_prot_Q06510 → monolysocardiolipin (1-16:0, 2-16:1, 4-18:1) + phosphatidylcholine (1-18:1, 2-16:1) in the mitochondrial membrane. MLCL (1-16:0, 2-16:1, 4-18:1):PC (1-18:1, 2-16:1) acyltransferase, mitochondrial membrane (reversible) (No1), encoded by TAZ1.
- monolysocardiolipin (1-16:0, 2-16:1, 4-18:1) + phosphatidylcholine (1-18:1, 2-16:1) + 8.2305e-06 holo_prot_Q06510 → cardiolipin (1-16:0, 2-16:1, 3-16:1, 4-18:1) + 1-acylglycerophosphocholine (18:1) in the mitochondrial membrane. MLCL (1-16:0, 2-16:1, 4-18:1):PC (1-18:1, 2-16:1) acyltransferase, mitochondrial membrane (No1), encoded by TAZ1.
- 1-acylglycerophosphocholine (18:1) + cardiolipin (1-16:0, 2-16:1, 3-18:1, 4-18:1) + 8.2305e-06 holo_prot_Q06510 → monolysocardiolipin (1-16:0, 2-16:1, 4-18:1) + phosphatidylcholine (1-18:1, 2-18:1) in the mitochondrial membrane. MLCL (1-16:0, 2-16:1, 4-18:1):PC (1-18:1, 2-18:1) acyltransferase, mitochondrial membrane (reversible) (No1), encoded by TAZ1.
- monolysocardiolipin (1-16:0, 2-16:1, 4-18:1) + phosphatidylcholine (1-16:0, 2-18:1) + 8.2305e-06 holo_prot_Q06510 → 1-acylglycerophosphocholine (16:0) + cardiolipin (1-16:0, 2-16:1, 3-18:1, 4-18:1) in the mitochondrial membrane. MLCL (1-16:0, 2-16:1, 4-18:1):PC (1-16:0, 2-18:1) acyltransferase, mitochondrial membrane (No1), encoded by TAZ1.
- 1-acylglycerophosphocholine (16:0) + cardiolipin (1-16:0, 2-16:1, 3-18:1, 4-18:1) + 8.2305e-06 holo_prot_Q06510 → monolysocardiolipin (1-16:0, 2-16:1, 4-18:1) + phosphatidylcholine (1-16:0, 2-18:1) in the mitochondrial membrane. MLCL (1-16:0, 2-16:1, 4-18:1):PC (1-16:0, 2-18:1) acyltransferase, mitochondrial membrane (reversible) (No1), encoded by TAZ1.
- monolysocardiolipin (1-16:0, 2-16:1, 4-18:1) + phosphatidylcholine (1-18:0, 2-18:1) + 8.2305e-06 holo_prot_Q06510 → 1-acylglycerophosphocholine (18:0) + cardiolipin (1-16:0, 2-16:1, 3-18:1, 4-18:1) in the mitochondrial membrane. MLCL (1-16:0, 2-16:1, 4-18:1):PC (1-18:0, 2-18:1) acyltransferase, mitochondrial membrane (No1), encoded by TAZ1.
- 1-acylglycerophosphocholine (18:0) + cardiolipin (1-18:1, 2-18:1, 3-16:0, 4-18:1) + 8.2305e-06 holo_prot_Q06510 → monolysocardiolipin (2-18:1, 3-16:0, 4-18:1) + phosphatidylcholine (1-18:0, 2-18:1) in the mitochondrial membrane. MLCL (2-18:1, 3-16:0, 4-18:1):PC (1-18:0, 2-18:1) acyltransferase, mitochondrial membrane (reversible) (No1), encoded by TAZ1.
- monolysocardiolipin (1-16:1, 2-16:1, 4-18:1) + phosphatidylcholine (1-18:0, 2-18:1) + 8.2305e-06 holo_prot_Q06510 → 1-acylglycerophosphocholine (18:0) + cardiolipin (1-16:1, 2-16:1, 3-18:1, 4-18:1) in the mitochondrial membrane. MLCL (1-16:1, 2-16:1, 4-18:1):PC (1-18:0, 2-18:1) acyltransferase, mitochondrial membrane (No1), encoded by TAZ1.
- 1-acylglycerophosphocholine (18:0) + cardiolipin (1-18:1, 2-18:1, 3-16:1, 4-18:1) + 8.2305e-06 holo_prot_Q06510 → monolysocardiolipin (2-18:1, 3-16:1, 4-18:1) + phosphatidylcholine (1-18:0, 2-18:1) in the mitochondrial membrane. MLCL (2-18:1, 3-16:1, 4-18:1):PC (1-18:0, 2-18:1) acyltransferase, mitochondrial membrane (reversible) (No1), encoded by TAZ1.
- monolysocardiolipin (1-18:0, 2-16:1, 4-16:1) + phosphatidylcholine (1-18:0, 2-18:1) + 8.2305e-06 holo_prot_Q06510 → cardiolipin (1-18:0, 2-16:1, 3-18:1, 4-16:1) + 1-acylglycerophosphocholine (18:0) in the mitochondrial membrane. MLCL (1-18:0, 2-16:1, 4-16:1):PC (1-18:0, 2-18:1) acyltransferase, mitochondrial membrane (No1), encoded by TAZ1.
- H2O [mitochondrial membrane] + cardiolipin (1-18:0, 2-16:1, 3-18:1, 4-16:1) [mitochondrial membrane] + 1.7253e-06 holo_prot_P53264 [mitochondrion] → H+ [mitochondrial membrane] + monolysocardiolipin (2-16:1, 3-18:1, 4-16:1) [mitochondrial membrane] + stearate [mitochondrial membrane]. CL (1-18:0, 2-16:1, 3-18:1, 4-16:1) phospholipase (1-position), mitochondrial membrane (No1), encoded by CLD1.
- cardiolipin (1-18:0, 2-16:1, 3-18:1, 4-16:1) + 1-acylglycerophosphocholine (16:0) + 8.2305e-06 holo_prot_Q06510 → monolysocardiolipin (1-18:0, 2-16:1, 4-16:1) + phosphatidylcholine (1-16:0, 2-18:1) in the mitochondrial membrane. MLCL (1-18:0, 2-16:1, 4-16:1):PC (1-16:0, 2-18:1) acyltransferase, mitochondrial membrane (reversible) (No1), encoded by TAZ1.
- monolysocardiolipin (1-18:0, 2-16:1, 4-16:1) + phosphatidylcholine (1-16:0, 2-16:1) + 8.2305e-06 holo_prot_Q06510 → cardiolipin (1-18:0, 2-16:1, 3-16:1, 4-16:1) + 1-acylglycerophosphocholine (16:0) in the mitochondrial membrane. MLCL (1-18:0, 2-16:1, 4-16:1):PC (1-16:0, 2-16:1) acyltransferase, mitochondrial membrane (No1), encoded by TAZ1.
- H2O [mitochondrial membrane] + cardiolipin (1-18:0, 2-16:1, 3-16:1, 4-16:1) [mitochondrial membrane] + 1.7253e-06 holo_prot_P53264 [mitochondrion] → H+ [mitochondrial membrane] + monolysocardiolipin (2-16:1, 3-16:1, 4-16:1) [mitochondrial membrane] + stearate [mitochondrial membrane]. CL (1-18:0, 2-16:1, 3-16:1, 4-16:1) phospholipase (1-position), mitochondrial membrane (No1), encoded by CLD1.
- cardiolipin (1-18:0, 2-16:1, 3-16:1, 4-16:1) + 1-acylglycerophosphocholine (16:0) + 8.2305e-06 holo_prot_Q06510 → monolysocardiolipin (1-18:0, 2-16:1, 4-16:1) + phosphatidylcholine (1-16:0, 2-16:1) in the mitochondrial membrane. MLCL (1-18:0, 2-16:1, 4-16:1):PC (1-16:0, 2-16:1) acyltransferase, mitochondrial membrane (reversible) (No1), encoded by TAZ1.
- monolysocardiolipin (1-18:0, 2-16:1, 4-16:1) + phosphatidylcholine (1-16:1, 2-16:1) + 8.2305e-06 holo_prot_Q06510 → cardiolipin (1-18:0, 2-16:1, 3-16:1, 4-16:1) + 1-acylglycerophosphocholine (16:1) in the mitochondrial membrane. MLCL (1-18:0, 2-16:1, 4-16:1):PC (1-16:1, 2-16:1) acyltransferase, mitochondrial membrane (No1), encoded by TAZ1.
- cardiolipin (1-18:0, 2-16:1, 3-16:1, 4-16:1) + 1-acylglycerophosphocholine (16:1) + 8.2305e-06 holo_prot_Q06510 → monolysocardiolipin (1-18:0, 2-16:1, 4-16:1) + phosphatidylcholine (1-16:1, 2-16:1) in the mitochondrial membrane. MLCL (1-18:0, 2-16:1, 4-16:1):PC (1-16:1, 2-16:1) acyltransferase, mitochondrial membrane (reversible) (No1), encoded by TAZ1.
- monolysocardiolipin (1-18:0, 2-16:1, 4-16:1) + phosphatidylcholine (1-18:0, 2-16:1) + 8.2305e-06 holo_prot_Q06510 → cardiolipin (1-18:0, 2-16:1, 3-16:1, 4-16:1) + 1-acylglycerophosphocholine (18:0) in the mitochondrial membrane. MLCL (1-18:0, 2-16:1, 4-16:1):PC (1-18:0, 2-16:1) acyltransferase, mitochondrial membrane (No1), encoded by TAZ1.
- cardiolipin (1-18:0, 2-16:1, 3-16:1, 4-16:1) + 1-acylglycerophosphocholine (18:0) + 8.2305e-06 holo_prot_Q06510 → monolysocardiolipin (1-18:0, 2-16:1, 4-16:1) + phosphatidylcholine (1-18:0, 2-16:1) in the mitochondrial membrane. MLCL (1-18:0, 2-16:1, 4-16:1):PC (1-18:0, 2-16:1) acyltransferase, mitochondrial membrane (reversible) (No1), encoded by TAZ1.
- monolysocardiolipin (1-18:0, 2-16:1, 4-16:1) + phosphatidylcholine (1-18:1, 2-16:1) + 8.2305e-06 holo_prot_Q06510 → cardiolipin (1-18:0, 2-16:1, 3-16:1, 4-16:1) + 1-acylglycerophosphocholine (18:1) in the mitochondrial membrane. MLCL (1-18:0, 2-16:1, 4-16:1):PC (1-18:1, 2-16:1) acyltransferase, mitochondrial membrane (No1), encoded by TAZ1.
- cardiolipin (1-18:0, 2-16:1, 3-16:1, 4-16:1) + 1-acylglycerophosphocholine (18:1) + 8.2305e-06 holo_prot_Q06510 → monolysocardiolipin (1-18:0, 2-16:1, 4-16:1) + phosphatidylcholine (1-18:1, 2-16:1) in the mitochondrial membrane. MLCL (1-18:0, 2-16:1, 4-16:1):PC (1-18:1, 2-16:1) acyltransferase, mitochondrial membrane (reversible) (No1), encoded by TAZ1.
- monolysocardiolipin (1-18:0, 2-16:1, 4-16:1) + phosphatidylcholine (1-16:0, 2-18:1) + 8.2305e-06 holo_prot_Q06510 → cardiolipin (1-18:0, 2-16:1, 3-18:1, 4-16:1) + 1-acylglycerophosphocholine (16:0) in the mitochondrial membrane. MLCL (1-18:0, 2-16:1, 4-16:1):PC (1-16:0, 2-18:1) acyltransferase, mitochondrial membrane (No1), encoded by TAZ1.
- cardiolipin (1-18:0, 2-16:1, 3-18:1, 4-16:1) + 1-acylglycerophosphocholine (16:1) + 8.2305e-06 holo_prot_Q06510 → monolysocardiolipin (1-18:0, 2-16:1, 4-16:1) + phosphatidylcholine (1-16:1, 2-18:1) in the mitochondrial membrane. MLCL (1-18:0, 2-16:1, 4-16:1):PC (1-16:1, 2-18:1) acyltransferase, mitochondrial membrane (reversible) (No1), encoded by TAZ1.
- monolysocardiolipin (1-18:0, 2-16:1, 4-16:1) + phosphatidylcholine (1-16:1, 2-18:1) + 8.2305e-06 holo_prot_Q06510 → cardiolipin (1-18:0, 2-16:1, 3-18:1, 4-16:1) + 1-acylglycerophosphocholine (16:1) in the mitochondrial membrane. MLCL (1-18:0, 2-16:1, 4-16:1):PC (1-16:1, 2-18:1) acyltransferase, mitochondrial membrane (No1), encoded by TAZ1.
- cardiolipin (1-18:0, 2-16:1, 3-18:1, 4-16:1) + 1-acylglycerophosphocholine (18:0) + 8.2305e-06 holo_prot_Q06510 → monolysocardiolipin (1-18:0, 2-16:1, 4-16:1) + phosphatidylcholine (1-18:0, 2-18:1) in the mitochondrial membrane. MLCL (1-18:0, 2-16:1, 4-16:1):PC (1-18:0, 2-18:1) acyltransferase, mitochondrial membrane (reversible) (No1), encoded by TAZ1.
- monolysocardiolipin (1-18:0, 2-16:1, 4-16:1) + phosphatidylcholine (1-18:1, 2-18:1) + 8.2305e-06 holo_prot_Q06510 → cardiolipin (1-18:0, 2-16:1, 3-18:1, 4-16:1) + 1-acylglycerophosphocholine (18:1) in the mitochondrial membrane. MLCL (1-18:0, 2-16:1, 4-16:1):PC (1-18:1, 2-18:1) acyltransferase, mitochondrial membrane (No1), encoded by TAZ1.
- cardiolipin (1-18:0, 2-16:1, 3-18:1, 4-16:1) + 1-acylglycerophosphocholine (18:1) + 8.2305e-06 holo_prot_Q06510 → monolysocardiolipin (1-18:0, 2-16:1, 4-16:1) + phosphatidylcholine (1-18:1, 2-18:1) in the mitochondrial membrane. MLCL (1-18:0, 2-16:1, 4-16:1):PC (1-18:1, 2-18:1) acyltransferase, mitochondrial membrane (reversible) (No1), encoded by TAZ1.
- monolysocardiolipin (1-16:1, 2-16:1, 4-18:1) + phosphatidylcholine (1-18:1, 2-18:1) + 8.2305e-06 holo_prot_Q06510 → 1-acylglycerophosphocholine (18:1) + cardiolipin (1-16:1, 2-16:1, 3-18:1, 4-18:1) in the mitochondrial membrane. MLCL (1-16:1, 2-16:1, 4-18:1):PC (1-18:1, 2-18:1) acyltransferase, mitochondrial membrane (No1), encoded by TAZ1.
- 1-acylglycerophosphocholine (18:1) + cardiolipin (1-16:1, 2-16:1, 3-18:1, 4-18:1) + 8.2305e-06 holo_prot_Q06510 → monolysocardiolipin (1-16:1, 2-16:1, 4-18:1) + phosphatidylcholine (1-18:1, 2-18:1) in the mitochondrial membrane. MLCL (1-16:1, 2-16:1, 4-18:1):PC (1-18:1, 2-18:1) acyltransferase, mitochondrial membrane (reversible) (No1), encoded by TAZ1.
- monolysocardiolipin (1-16:1, 2-16:1, 4-18:1) + phosphatidylcholine (1-16:1, 2-18:1) + 8.2305e-06 holo_prot_Q06510 → 1-acylglycerophosphocholine (16:1) + cardiolipin (1-16:1, 2-16:1, 3-18:1, 4-18:1) in the mitochondrial membrane. MLCL (1-16:1, 2-16:1, 4-18:1):PC (1-16:1, 2-18:1) acyltransferase, mitochondrial membrane (No1), encoded by TAZ1.
- 1-acylglycerophosphocholine (16:1) + cardiolipin (1-16:0, 2-16:1, 3-18:1, 4-18:1) + 8.2305e-06 holo_prot_Q06510 → monolysocardiolipin (1-16:0, 2-16:1, 4-18:1) + phosphatidylcholine (1-16:1, 2-18:1) in the mitochondrial membrane. MLCL (1-16:0, 2-16:1, 4-18:1):PC (1-16:1, 2-18:1) acyltransferase, mitochondrial membrane (reversible) (No1), encoded by TAZ1.
- monolysocardiolipin (1-18:0, 2-16:1, 4-18:1) + phosphatidylcholine (1-16:1, 2-18:1) + 8.2305e-06 holo_prot_Q06510 → 1-acylglycerophosphocholine (16:1) + cardiolipin (1-18:0, 2-16:1, 3-18:1, 4-18:1) in the mitochondrial membrane. MLCL (1-18:0, 2-16:1, 4-18:1):PC (1-16:1, 2-18:1) acyltransferase, mitochondrial membrane (No1), encoded by TAZ1.
- 1-acylglycerophosphocholine (16:1) + cardiolipin (1-16:1, 2-16:1, 3-18:1, 4-18:1) + 8.2305e-06 holo_prot_Q06510 → monolysocardiolipin (1-16:1, 2-16:1, 4-18:1) + phosphatidylcholine (1-16:1, 2-18:1) in the mitochondrial membrane. MLCL (1-16:1, 2-16:1, 4-18:1):PC (1-16:1, 2-18:1) acyltransferase, mitochondrial membrane (reversible) (No1), encoded by TAZ1.
- monolysocardiolipin (1-18:1, 2-16:1, 4-18:1) + phosphatidylcholine (1-16:1, 2-18:1) + 8.2305e-06 holo_prot_Q06510 → 1-acylglycerophosphocholine (16:1) + cardiolipin (1-18:1, 2-16:1, 3-18:1, 4-18:1) in the mitochondrial membrane. MLCL (1-18:1, 2-16:1, 4-18:1):PC (1-16:1, 2-18:1) acyltransferase, mitochondrial membrane (No1), encoded by TAZ1.
- cardiolipin (1-18:0, 2-16:1, 3-16:1, 4-18:1) + 1-acylglycerophosphocholine (16:1) + 8.2305e-06 holo_prot_Q06510 → monolysocardiolipin (1-18:0, 2-16:1, 4-18:1) + phosphatidylcholine (1-16:1, 2-16:1) in the mitochondrial membrane. MLCL (1-18:0, 2-16:1, 4-18:1):PC (1-16:1, 2-16:1) acyltransferase, mitochondrial membrane (reversible) (No1), encoded by TAZ1.
- monolysocardiolipin (1-18:0, 2-16:1, 4-18:1) + phosphatidylcholine (1-16:0, 2-16:1) + 8.2305e-06 holo_prot_Q06510 → cardiolipin (1-18:0, 2-16:1, 3-16:1, 4-18:1) + 1-acylglycerophosphocholine (16:0) in the mitochondrial membrane. MLCL (1-18:0, 2-16:1, 4-18:1):PC (1-16:0, 2-16:1) acyltransferase, mitochondrial membrane (No1), encoded by TAZ1.
- H2O [mitochondrial membrane] + cardiolipin (1-18:0, 2-16:1, 3-16:1, 4-18:1) [mitochondrial membrane] + 1.7253e-06 holo_prot_P53264 [mitochondrion] → H+ [mitochondrial membrane] + monolysocardiolipin (2-16:1, 3-16:1, 4-18:1) [mitochondrial membrane] + stearate [mitochondrial membrane]. CL (1-18:0, 2-16:1, 3-16:1, 4-18:1) phospholipase (1-position), mitochondrial membrane (No1), encoded by CLD1.
- cardiolipin (1-18:0, 2-16:1, 3-16:1, 4-18:1) + 1-acylglycerophosphocholine (16:0) + 8.2305e-06 holo_prot_Q06510 → monolysocardiolipin (1-18:0, 2-16:1, 4-18:1) + phosphatidylcholine (1-16:0, 2-16:1) in the mitochondrial membrane. MLCL (1-18:0, 2-16:1, 4-18:1):PC (1-16:0, 2-16:1) acyltransferase, mitochondrial membrane (reversible) (No1), encoded by TAZ1.
- monolysocardiolipin (1-18:0, 2-16:1, 4-18:1) + phosphatidylcholine (1-16:1, 2-16:1) + 8.2305e-06 holo_prot_Q06510 → cardiolipin (1-18:0, 2-16:1, 3-16:1, 4-18:1) + 1-acylglycerophosphocholine (16:1) in the mitochondrial membrane. MLCL (1-18:0, 2-16:1, 4-18:1):PC (1-16:1, 2-16:1) acyltransferase, mitochondrial membrane (No1), encoded by TAZ1.
- cardiolipin (1-18:0, 2-16:1, 3-16:1, 4-18:1) + 1-acylglycerophosphocholine (18:0) + 8.2305e-06 holo_prot_Q06510 → monolysocardiolipin (1-18:0, 2-16:1, 4-18:1) + phosphatidylcholine (1-18:0, 2-16:1) in the mitochondrial membrane. MLCL (1-18:0, 2-16:1, 4-18:1):PC (1-18:0, 2-16:1) acyltransferase, mitochondrial membrane (reversible) (No1), encoded by TAZ1.
- monolysocardiolipin (1-18:0, 2-16:1, 4-18:1) + phosphatidylcholine (1-18:0, 2-16:1) + 8.2305e-06 holo_prot_Q06510 → cardiolipin (1-18:0, 2-16:1, 3-16:1, 4-18:1) + 1-acylglycerophosphocholine (18:0) in the mitochondrial membrane. MLCL (1-18:0, 2-16:1, 4-18:1):PC (1-18:0, 2-16:1) acyltransferase, mitochondrial membrane (No1), encoded by TAZ1.
- cardiolipin (1-18:0, 2-16:1, 3-16:1, 4-18:1) + 1-acylglycerophosphocholine (18:1) + 8.2305e-06 holo_prot_Q06510 → monolysocardiolipin (1-18:0, 2-16:1, 4-18:1) + phosphatidylcholine (1-18:1, 2-16:1) in the mitochondrial membrane. MLCL (1-18:0, 2-16:1, 4-18:1):PC (1-18:1, 2-16:1) acyltransferase, mitochondrial membrane (reversible) (No1), encoded by TAZ1.
- monolysocardiolipin (1-18:0, 2-16:1, 4-18:1) + phosphatidylcholine (1-18:1, 2-16:1) + 8.2305e-06 holo_prot_Q06510 → cardiolipin (1-18:0, 2-16:1, 3-16:1, 4-18:1) + 1-acylglycerophosphocholine (18:1) in the mitochondrial membrane. MLCL (1-18:0, 2-16:1, 4-18:1):PC (1-18:1, 2-16:1) acyltransferase, mitochondrial membrane (No1), encoded by TAZ1.
- 1-acylglycerophosphocholine (18:1) + cardiolipin (1-18:0, 2-16:1, 3-18:1, 4-18:1) + 8.2305e-06 holo_prot_Q06510 → monolysocardiolipin (1-18:0, 2-16:1, 4-18:1) + phosphatidylcholine (1-18:1, 2-18:1) in the mitochondrial membrane. MLCL (1-18:0, 2-16:1, 4-18:1):PC (1-18:1, 2-18:1) acyltransferase, mitochondrial membrane (reversible) (No1), encoded by TAZ1.
- monolysocardiolipin (1-18:0, 2-16:1, 4-18:1) + phosphatidylcholine (1-16:0, 2-18:1) + 8.2305e-06 holo_prot_Q06510 → 1-acylglycerophosphocholine (16:0) + cardiolipin (1-18:0, 2-16:1, 3-18:1, 4-18:1) in the mitochondrial membrane. MLCL (1-18:0, 2-16:1, 4-18:1):PC (1-16:0, 2-18:1) acyltransferase, mitochondrial membrane (No1), encoded by TAZ1.
- 1-acylglycerophosphocholine (16:0) + cardiolipin (1-16:1, 2-16:1, 3-18:1, 4-18:1) + 8.2305e-06 holo_prot_Q06510 → monolysocardiolipin (1-16:1, 2-16:1, 4-18:1) + phosphatidylcholine (1-16:0, 2-18:1) in the mitochondrial membrane. MLCL (1-16:1, 2-16:1, 4-18:1):PC (1-16:0, 2-18:1) acyltransferase, mitochondrial membrane (reversible) (No1), encoded by TAZ1.
- monolysocardiolipin (1-16:0, 2-18:1, 4-16:1) + phosphatidylcholine (1-16:0, 2-18:1) + 8.2305e-06 holo_prot_Q06510 → cardiolipin (1-16:0, 2-18:1, 3-18:1, 4-16:1) + 1-acylglycerophosphocholine (16:0) in the mitochondrial membrane. MLCL (1-16:0, 2-18:1, 4-16:1):PC (1-16:0, 2-18:1) acyltransferase, mitochondrial membrane (No1), encoded by TAZ1.
- H2O [mitochondrial membrane] + cardiolipin (1-16:0, 2-18:1, 3-18:1, 4-16:1) [mitochondrial membrane] + 1.7253e-06 holo_prot_P53264 [mitochondrion] → H+ [mitochondrial membrane] + palmitate [mitochondrial membrane] + monolysocardiolipin (2-18:1, 3-18:1, 4-16:1) [mitochondrial membrane]. CL (1-16:0, 2-18:1, 3-18:1, 4-16:1) phospholipase (1-position), mitochondrial membrane (No1), encoded by CLD1.
- cardiolipin (1-16:0, 2-18:1, 3-18:1, 4-16:1) + 1-acylglycerophosphocholine (16:0) + 8.2305e-06 holo_prot_Q06510 → monolysocardiolipin (1-16:0, 2-18:1, 4-16:1) + phosphatidylcholine (1-16:0, 2-18:1) in the mitochondrial membrane. MLCL (1-16:0, 2-18:1, 4-16:1):PC (1-16:0, 2-18:1) acyltransferase, mitochondrial membrane (reversible) (No1), encoded by TAZ1.
- monolysocardiolipin (1-16:0, 2-18:1, 4-16:1) + phosphatidylcholine (1-16:0, 2-16:1) + 8.2305e-06 holo_prot_Q06510 → cardiolipin (1-16:0, 2-18:1, 3-16:1, 4-16:1) + 1-acylglycerophosphocholine (16:0) in the mitochondrial membrane. MLCL (1-16:0, 2-18:1, 4-16:1):PC (1-16:0, 2-16:1) acyltransferase, mitochondrial membrane (No1), encoded by TAZ1.
- H2O [mitochondrial membrane] + cardiolipin (1-16:0, 2-18:1, 3-16:1, 4-16:1) [mitochondrial membrane] + 1.7253e-06 holo_prot_P53264 [mitochondrion] → H+ [mitochondrial membrane] + palmitate [mitochondrial membrane] + monolysocardiolipin (2-18:1, 3-16:1, 4-16:1) [mitochondrial membrane]. CL (1-16:0, 2-18:1, 3-16:1, 4-16:1) phospholipase (1-position), mitochondrial membrane (No1), encoded by CLD1.
- cardiolipin (1-16:0, 2-18:1, 3-16:1, 4-16:1) + 1-acylglycerophosphocholine (16:0) + 8.2305e-06 holo_prot_Q06510 → monolysocardiolipin (1-16:0, 2-18:1, 4-16:1) + phosphatidylcholine (1-16:0, 2-16:1) in the mitochondrial membrane. MLCL (1-16:0, 2-18:1, 4-16:1):PC (1-16:0, 2-16:1) acyltransferase, mitochondrial membrane (reversible) (No1), encoded by TAZ1.
- monolysocardiolipin (1-16:0, 2-18:1, 4-16:1) + phosphatidylcholine (1-16:1, 2-16:1) + 8.2305e-06 holo_prot_Q06510 → cardiolipin (1-16:0, 2-18:1, 3-16:1, 4-16:1) + 1-acylglycerophosphocholine (16:1) in the mitochondrial membrane. MLCL (1-16:0, 2-18:1, 4-16:1):PC (1-16:1, 2-16:1) acyltransferase, mitochondrial membrane (No1), encoded by TAZ1.
- cardiolipin (1-16:0, 2-18:1, 3-16:1, 4-16:1) + 1-acylglycerophosphocholine (16:1) + 8.2305e-06 holo_prot_Q06510 → monolysocardiolipin (1-16:0, 2-18:1, 4-16:1) + phosphatidylcholine (1-16:1, 2-16:1) in the mitochondrial membrane. MLCL (1-16:0, 2-18:1, 4-16:1):PC (1-16:1, 2-16:1) acyltransferase, mitochondrial membrane (reversible) (No1), encoded by TAZ1.
- monolysocardiolipin (1-16:0, 2-18:1, 4-16:1) + phosphatidylcholine (1-18:0, 2-16:1) + 8.2305e-06 holo_prot_Q06510 → cardiolipin (1-16:0, 2-18:1, 3-16:1, 4-16:1) + 1-acylglycerophosphocholine (18:0) in the mitochondrial membrane. MLCL (1-16:0, 2-18:1, 4-16:1):PC (1-18:0, 2-16:1) acyltransferase, mitochondrial membrane (No1), encoded by TAZ1.
- cardiolipin (1-16:0, 2-18:1, 3-16:1, 4-16:1) + 1-acylglycerophosphocholine (18:0) + 8.2305e-06 holo_prot_Q06510 → monolysocardiolipin (1-16:0, 2-18:1, 4-16:1) + phosphatidylcholine (1-18:0, 2-16:1) in the mitochondrial membrane. MLCL (1-16:0, 2-18:1, 4-16:1):PC (1-18:0, 2-16:1) acyltransferase, mitochondrial membrane (reversible) (No1), encoded by TAZ1.
- monolysocardiolipin (1-16:0, 2-18:1, 4-16:1) + phosphatidylcholine (1-18:1, 2-16:1) + 8.2305e-06 holo_prot_Q06510 → cardiolipin (1-16:0, 2-18:1, 3-16:1, 4-16:1) + 1-acylglycerophosphocholine (18:1) in the mitochondrial membrane. MLCL (1-16:0, 2-18:1, 4-16:1):PC (1-18:1, 2-16:1) acyltransferase, mitochondrial membrane (No1), encoded by TAZ1.
- cardiolipin (1-16:0, 2-18:1, 3-16:1, 4-16:1) + 1-acylglycerophosphocholine (18:1) + 8.2305e-06 holo_prot_Q06510 → monolysocardiolipin (1-16:0, 2-18:1, 4-16:1) + phosphatidylcholine (1-18:1, 2-16:1) in the mitochondrial membrane. MLCL (1-16:0, 2-18:1, 4-16:1):PC (1-18:1, 2-16:1) acyltransferase, mitochondrial membrane (reversible) (No1), encoded by TAZ1.
- monolysocardiolipin (1-16:0, 2-18:1, 4-16:1) + phosphatidylcholine (1-16:1, 2-18:1) + 8.2305e-06 holo_prot_Q06510 → cardiolipin (1-16:0, 2-18:1, 3-18:1, 4-16:1) + 1-acylglycerophosphocholine (16:1) in the mitochondrial membrane. MLCL (1-16:0, 2-18:1, 4-16:1):PC (1-16:1, 2-18:1) acyltransferase, mitochondrial membrane (No1), encoded by TAZ1.
- cardiolipin (1-16:0, 2-18:1, 3-18:1, 4-16:1) + 1-acylglycerophosphocholine (16:1) + 8.2305e-06 holo_prot_Q06510 → monolysocardiolipin (1-16:0, 2-18:1, 4-16:1) + phosphatidylcholine (1-16:1, 2-18:1) in the mitochondrial membrane. MLCL (1-16:0, 2-18:1, 4-16:1):PC (1-16:1, 2-18:1) acyltransferase, mitochondrial membrane (reversible) (No1), encoded by TAZ1.
- monolysocardiolipin (1-16:0, 2-18:1, 4-16:1) + phosphatidylcholine (1-18:0, 2-18:1) + 8.2305e-06 holo_prot_Q06510 → cardiolipin (1-16:0, 2-18:1, 3-18:1, 4-16:1) + 1-acylglycerophosphocholine (18:0) in the mitochondrial membrane. MLCL (1-16:0, 2-18:1, 4-16:1):PC (1-18:0, 2-18:1) acyltransferase, mitochondrial membrane (No1), encoded by TAZ1.
- cardiolipin (1-16:0, 2-18:1, 3-18:1, 4-16:1) + 1-acylglycerophosphocholine (18:0) + 8.2305e-06 holo_prot_Q06510 → monolysocardiolipin (1-16:0, 2-18:1, 4-16:1) + phosphatidylcholine (1-18:0, 2-18:1) in the mitochondrial membrane. MLCL (1-16:0, 2-18:1, 4-16:1):PC (1-18:0, 2-18:1) acyltransferase, mitochondrial membrane (reversible) (No1), encoded by TAZ1.
- monolysocardiolipin (1-16:0, 2-18:1, 4-16:1) + phosphatidylcholine (1-18:1, 2-18:1) + 8.2305e-06 holo_prot_Q06510 → cardiolipin (1-16:0, 2-18:1, 3-18:1, 4-16:1) + 1-acylglycerophosphocholine (18:1) in the mitochondrial membrane. MLCL (1-16:0, 2-18:1, 4-16:1):PC (1-18:1, 2-18:1) acyltransferase, mitochondrial membrane (No1), encoded by TAZ1.
- cardiolipin (1-16:0, 2-18:1, 3-18:1, 4-16:1) + 1-acylglycerophosphocholine (18:1) + 8.2305e-06 holo_prot_Q06510 → monolysocardiolipin (1-16:0, 2-18:1, 4-16:1) + phosphatidylcholine (1-18:1, 2-18:1) in the mitochondrial membrane. MLCL (1-16:0, 2-18:1, 4-16:1):PC (1-18:1, 2-18:1) acyltransferase, mitochondrial membrane (reversible) (No1), encoded by TAZ1.
- monolysocardiolipin (1-18:0, 2-16:1, 4-18:1) + phosphatidylcholine (1-18:1, 2-18:1) + 8.2305e-06 holo_prot_Q06510 → 1-acylglycerophosphocholine (18:1) + cardiolipin (1-18:0, 2-16:1, 3-18:1, 4-18:1) in the mitochondrial membrane. MLCL (1-18:0, 2-16:1, 4-18:1):PC (1-18:1, 2-18:1) acyltransferase, mitochondrial membrane (No1), encoded by TAZ1.
- 1-acylglycerophosphocholine (18:1) + cardiolipin (1-18:1, 2-16:1, 3-18:1, 4-18:1) + 8.2305e-06 holo_prot_Q06510 → monolysocardiolipin (1-18:1, 2-16:1, 4-18:1) + phosphatidylcholine (1-18:1, 2-18:1) in the mitochondrial membrane. MLCL (1-18:1, 2-16:1, 4-18:1):PC (1-18:1, 2-18:1) acyltransferase, mitochondrial membrane (reversible) (No1), encoded by TAZ1.
- monolysocardiolipin (1-18:1, 2-16:1, 4-18:1) + phosphatidylcholine (1-18:0, 2-18:1) + 8.2305e-06 holo_prot_Q06510 → 1-acylglycerophosphocholine (18:0) + cardiolipin (1-18:1, 2-16:1, 3-18:1, 4-18:1) in the mitochondrial membrane. MLCL (1-18:1, 2-16:1, 4-18:1):PC (1-18:0, 2-18:1) acyltransferase, mitochondrial membrane (No1), encoded by TAZ1.
- 1-acylglycerophosphocholine (18:0) + cardiolipin (1-16:0, 2-16:1, 3-18:1, 4-18:1) + 8.2305e-06 holo_prot_Q06510 → monolysocardiolipin (1-16:0, 2-16:1, 4-18:1) + phosphatidylcholine (1-18:0, 2-18:1) in the mitochondrial membrane. MLCL (1-16:0, 2-16:1, 4-18:1):PC (1-18:0, 2-18:1) acyltransferase, mitochondrial membrane (reversible) (No1), encoded by TAZ1.
- monolysocardiolipin (1-18:0, 2-16:1, 4-18:1) + phosphatidylcholine (1-18:0, 2-18:1) + 8.2305e-06 holo_prot_Q06510 → 1-acylglycerophosphocholine (18:0) + cardiolipin (1-18:0, 2-16:1, 3-18:1, 4-18:1) in the mitochondrial membrane. MLCL (1-18:0, 2-16:1, 4-18:1):PC (1-18:0, 2-18:1) acyltransferase, mitochondrial membrane (No1), encoded by TAZ1.
- 1-acylglycerophosphocholine (18:0) + cardiolipin (1-16:1, 2-16:1, 3-18:1, 4-18:1) + 8.2305e-06 holo_prot_Q06510 → monolysocardiolipin (1-16:1, 2-16:1, 4-18:1) + phosphatidylcholine (1-18:0, 2-18:1) in the mitochondrial membrane. MLCL (1-16:1, 2-16:1, 4-18:1):PC (1-18:0, 2-18:1) acyltransferase, mitochondrial membrane (reversible) (No1), encoded by TAZ1.
- monolysocardiolipin (1-16:0, 2-18:1, 4-18:1) + phosphatidylcholine (1-18:0, 2-18:1) + 8.2305e-06 holo_prot_Q06510 → 1-acylglycerophosphocholine (18:0) + cardiolipin (1-16:0, 2-18:1, 3-18:1, 4-18:1) in the mitochondrial membrane. MLCL (1-16:0, 2-18:1, 4-18:1):PC (1-18:0, 2-18:1) acyltransferase, mitochondrial membrane (No1), encoded by TAZ1.
- 1-acylglycerophosphocholine (18:0) + cardiolipin (1-18:0, 2-16:1, 3-18:1, 4-18:1) + 8.2305e-06 holo_prot_Q06510 → monolysocardiolipin (1-18:0, 2-16:1, 4-18:1) + phosphatidylcholine (1-18:0, 2-18:1) in the mitochondrial membrane. MLCL (1-18:0, 2-16:1, 4-18:1):PC (1-18:0, 2-18:1) acyltransferase, mitochondrial membrane (reversible) (No1), encoded by TAZ1.
- monolysocardiolipin (1-16:1, 2-18:1, 4-18:1) + phosphatidylcholine (1-18:0, 2-18:1) + 8.2305e-06 holo_prot_Q06510 → 1-acylglycerophosphocholine (18:0) + cardiolipin (1-16:1, 2-18:1, 3-18:1, 4-18:1) in the mitochondrial membrane. MLCL (1-16:1, 2-18:1, 4-18:1):PC (1-18:0, 2-18:1) acyltransferase, mitochondrial membrane (No1), encoded by TAZ1.
- 1-acylglycerophosphocholine (18:0) + cardiolipin (1-18:1, 2-16:1, 3-18:1, 4-18:1) + 8.2305e-06 holo_prot_Q06510 → monolysocardiolipin (1-18:1, 2-16:1, 4-18:1) + phosphatidylcholine (1-18:0, 2-18:1) in the mitochondrial membrane. MLCL (1-18:1, 2-16:1, 4-18:1):PC (1-18:0, 2-18:1) acyltransferase, mitochondrial membrane (reversible) (No1), encoded by TAZ1.
- monolysocardiolipin (1-18:1, 2-16:1, 4-18:1) + phosphatidylcholine (1-18:1, 2-18:1) + 8.2305e-06 holo_prot_Q06510 → 1-acylglycerophosphocholine (18:1) + cardiolipin (1-18:1, 2-16:1, 3-18:1, 4-18:1) in the mitochondrial membrane. MLCL (1-18:1, 2-16:1, 4-18:1):PC (1-18:1, 2-18:1) acyltransferase, mitochondrial membrane (No1), encoded by TAZ1.
- cardiolipin (1-16:0, 2-18:1, 3-16:1, 4-18:1) + 1-acylglycerophosphocholine (18:1) + 8.2305e-06 holo_prot_Q06510 → monolysocardiolipin (1-16:0, 2-18:1, 4-18:1) + phosphatidylcholine (1-18:1, 2-16:1) in the mitochondrial membrane. MLCL (1-16:0, 2-18:1, 4-18:1):PC (1-18:1, 2-16:1) acyltransferase, mitochondrial membrane (reversible) (No1), encoded by TAZ1.
- monolysocardiolipin (1-16:0, 2-18:1, 4-18:1) + phosphatidylcholine (1-16:0, 2-16:1) + 8.2305e-06 holo_prot_Q06510 → cardiolipin (1-16:0, 2-18:1, 3-16:1, 4-18:1) + 1-acylglycerophosphocholine (16:0) in the mitochondrial membrane. MLCL (1-16:0, 2-18:1, 4-18:1):PC (1-16:0, 2-16:1) acyltransferase, mitochondrial membrane (No1), encoded by TAZ1.
- H2O [mitochondrial membrane] + cardiolipin (1-16:0, 2-18:1, 3-16:1, 4-18:1) [mitochondrial membrane] + 1.7253e-06 holo_prot_P53264 [mitochondrion] → H+ [mitochondrial membrane] + palmitate [mitochondrial membrane] + monolysocardiolipin (2-18:1, 3-16:1, 4-18:1) [mitochondrial membrane]. CL (1-16:0, 2-18:1, 3-16:1, 4-18:1) phospholipase (1-position), mitochondrial membrane (No1), encoded by CLD1.
- cardiolipin (1-16:0, 2-18:1, 3-16:1, 4-18:1) + 1-acylglycerophosphocholine (16:0) + 8.2305e-06 holo_prot_Q06510 → monolysocardiolipin (1-16:0, 2-18:1, 4-18:1) + phosphatidylcholine (1-16:0, 2-16:1) in the mitochondrial membrane. MLCL (1-16:0, 2-18:1, 4-18:1):PC (1-16:0, 2-16:1) acyltransferase, mitochondrial membrane (reversible) (No1), encoded by TAZ1.

Subsystem: Glycerophospholipid metabolism